1841481 (GEMsforTrophicLevels): Glycosylphosphatidylinositol (GPI)-anchor biosynthesis
Organism: Seriola lalandi dorsalis
28 reactions and 28 genes.

1. HMR_8378, EC 2.4.1.109
   dolichyl-phosphate + H+ + O-D-mannosylprotein <-> [protein]-L-serine + dolichyl-phosphate-D-mannose  (cytosol)
   Genes: pomt1 or pomt2

2. HMR_8379, EC 2.4.1.198
   PI pool + UDP-N-acetylglucosamine -> H+ + N-acetyl-D-glucosaminylphosphatidylinositol + UDP  (cytosol)
   Genes: (pigh and pigq and pigc and piga) or pigp or ENSSLDG00000013793 or pyurf or herc3

3. HMR_8380, EC 3.5.1.89
   H2O + N-acetyl-D-glucosaminylphosphatidylinositol -> 6-(alpha-D-glucosaminyl)-1-phosphatidyl-1D-myo-inositol + acetate  (cytosol)
   Genes: pigl

4. HMR_8381, EC 2.3.-.-
   6-(alpha-D-glucosaminyl)-1-phosphatidyl-1D-myo-inositol + palmitoyl-CoA -> CoA + glucosaminyl-acylphosphatidylinositol  (cytosol)
   Genes: pigw

5. HMR_7185, EC 2.4.1.198
   PI pool + UDP-N-acetylglucosamine -> H+ + N-acetyl-D-glucosaminylphosphatidylinositol + UDP  (endoplasmic reticulum)
   Genes: (pigh and pigq and pigc and piga) or pigp or ENSSLDG00000013793 or pyurf or herc3

6. HMR_7186, EC 3.5.1.89
   H2O + N-acetyl-D-glucosaminylphosphatidylinositol -> 6-(alpha-D-glucosaminyl)-1-phosphatidyl-1D-myo-inositol + acetate  (endoplasmic reticulum)
   Genes: pigl

7. HMR_7187, EC 2.3.-.-
   6-(alpha-D-glucosaminyl)-1-phosphatidyl-1D-myo-inositol + palmitoyl-CoA -> CoA + glucosaminyl-acylphosphatidylinositol  (endoplasmic reticulum)
   Genes: pigw

8. HMR_8383, EC 2.4.1.-
   dolichyl-phosphate-D-mannose + glucosaminyl-acylphosphatidylinositol -> dolichyl-phosphate + H+ + mgacpail heparan sulfate  (endoplasmic reticulum)
   Genes: pigm and pigx

9. HMR_8384, EC 2.4.1.-
   dolichyl-phosphate-D-mannose + mgacpail heparan sulfate -> dolichyl-phosphate + H+ + m2gacpail heparan sulfate  (endoplasmic reticulum)
   Genes: LOC111666732 or pigv

10. HMR_8385, EC 2.4.1.-
   dolichyl-phosphate-D-mannose + m2gacpail heparan sulfate -> dolichyl-phosphate + H+ + m3gacpail heparan sulfate  (endoplasmic reticulum)
   Genes: pigb

11. HMR_8393
   m3gacpail heparan sulfate + PE-LD pool -> 1,2-diacylglycerol-LD-PE pool + em3gacpail heparan sulfate  (endoplasmic reticulum)
   Genes: pigf or pigo or pigg

12. HMR 8395 (HMR_8395)
   em3gacpail heparan sulfate + PE-LD pool -> 1,2-diacylglycerol-LD-PE pool + emem2gacpail heparan sulfate  (endoplasmic reticulum)
   Genes: pigf or pigg

13. HMR 8399 (HMR_8399), EC 2.7.-.-
   emem2gacpail heparan sulfate + PE-LD pool -> 1,2-diacylglycerol-LD-PE pool + gpi heparan sulfate  (endoplasmic reticulum)
   Genes: pign

14. HMR_8404
   glycophosphatidylinositol-(GPI)-anchored-protein-precursor + gpi heparan sulfate -> gpi_prot heparan sulfate + gpi_sig  (endoplasmic reticulum)
   Genes: (LOC111647718 or gpaa1) and pigu and pigs and pigk and pigt

15. HMR_8405, EC 3.1.-.-
   gpi_prot heparan sulfate + H2O -> dgpi_prot heparan sulfate + H+ + palmitate  (endoplasmic reticulum)
   Genes: pgap1

16. HMR 8397 (HMR_8397), EC 2.7.-.-
   em3gacpail heparan sulfate + PE-LD pool -> 1,2-diacylglycerol-LD-PE pool + em2emgacpail heparan sulfate  (endoplasmic reticulum)
   Genes: pign

17. HMR_8398
   em2emgacpail heparan sulfate + PE-LD pool -> 1,2-diacylglycerol-LD-PE pool + gpi heparan sulfate  (endoplasmic reticulum)
   Genes: pigf or pigg

18. HMR_8402
   em2emgacpail heparan sulfate + glycophosphatidylinositol-(GPI)-anchored-protein-precursor -> em2emgacpail_prot heparan sulfate + gpi_sig  (endoplasmic reticulum)
   Genes: (LOC111647718 or gpaa1) and pigu and pigs and pigk and pigt

19. HMR_8403, EC 3.1.-.-
   em2emgacpail_prot heparan sulfate + H2O -> dem2emgacpail_prot heparan sulfate + H+ + palmitate  (endoplasmic reticulum)
   Genes: pgap1

20. HMR_8394, EC 2.7.-.-
   m3gacpail heparan sulfate + PE-LD pool -> 1,2-diacylglycerol-LD-PE pool + m2emgacpail heparan sulfate  (endoplasmic reticulum)
   Genes: pign

21. HMR_8396
   m2emgacpail heparan sulfate + PE-LD pool -> 1,2-diacylglycerol-LD-PE pool + em2emgacpail heparan sulfate  (endoplasmic reticulum)
   Genes: pigf or pigo or pigg

22. HMR_8406
   glycophosphatidylinositol-(GPI)-anchored-protein-precursor + m3gacpail heparan sulfate -> gpi_sig + m3gacpail_prot heparan sulfate  (endoplasmic reticulum)
   Genes: (LOC111647718 or gpaa1) and pigu and pigs and pigk and pigt

23. HMR_8392, EC 2.7.-.-
   m2gacpail heparan sulfate + PE-LD pool -> 1,2-diacylglycerol-LD-PE pool + memgacpail heparan sulfate  (endoplasmic reticulum)
   Genes: pign

24. HMR_8388, EC 2.4.1.-
   dolichyl-phosphate-D-mannose + memgacpail heparan sulfate -> dolichyl-phosphate + H+ + m2emgacpail heparan sulfate  (endoplasmic reticulum)
   Genes: pigb

25. HMR_8391, EC 2.7.-.-
   mgacpail heparan sulfate + PE-LD pool -> 1,2-diacylglycerol-LD-PE pool + emgacpail heparan sulfate  (endoplasmic reticulum)
   Genes: pign

26. HMR_8387, EC 2.4.1.-
   dolichyl-phosphate-D-mannose + emgacpail heparan sulfate -> dolichyl-phosphate + H+ + memgacpail heparan sulfate  (endoplasmic reticulum)
   Genes: LOC111666732 or pigv

27. HMR_8401
   m3emgacpail heparan sulfate + PE-LD pool -> 1,2-diacylglycerol-LD-PE pool + mem2emgacpail heparan sulfate  (endoplasmic reticulum)
   Genes: pigf or pigo or pigg

28. HMR_8407
   glycophosphatidylinositol-(GPI)-anchored-protein-precursor + mem2emgacpail heparan sulfate -> gpi_sig + mem2emgacpail_prot heparan sulfate  (endoplasmic reticulum)
   Genes: (LOC111647718 or gpaa1) and pigu and pigs and pigk and pigt

Genes: pomt1, pomt2, pigh, pigq, pigc, piga, pigp, ENSSLDG00000013793, pyurf, herc3, pigl, pigw, pigm, pigx, LOC111666732, pigv, pigb, pign, pigf, pigo, pigg, LOC111647718, gpaa1, pigu, pigs, pigk, pigt, pgap1